Organism: Aliiruegeria lutimaris. Proteins placed by automatic annotation (unreviewed entries).

Member. Genes: SAMN04488026_103048 (A0A1G8YZ38)
  C-terminal L-cysteinyl-[HypE protein] + carbamoyl phosphate + ATP + H2O = C-terminal S-carboxamide-L-cysteinyl-[HypE protein] + AMP + phosphate + diphosphate + H(+) [RHEA:55636]

Pathway: [NiFe] hydrogenase maturation (protein modification) in Aliiruegeria lutimaris.
